Phvul.008G023800 targets
Phaseolus vulgaris, PlantRegMap

Method: promoter scan with the factor's binding motif, no further support

Genes with the motif in their promoter (604):
Phvul.001G002000, Phvul.001G011400, Phvul.001G017700, Phvul.001G024700, Phvul.001G031700, Phvul.001G039200, Phvul.001G041600, Phvul.001G042200, Phvul.001G042400, Phvul.001G045300, Phvul.001G061400, Phvul.001G061600, Phvul.001G063500, Phvul.001G065100, Phvul.001G067100, Phvul.001G067800, Phvul.001G068700, Phvul.001G071200, Phvul.001G079300, Phvul.001G079600, Phvul.001G082000, Phvul.001G082700, Phvul.001G083000, Phvul.001G084200, Phvul.001G089200,
Phvul.001G101200, Phvul.001G103700, Phvul.001G104500, Phvul.001G105000, Phvul.001G129400, Phvul.001G131500, Phvul.001G133400, Phvul.001G134300, Phvul.001G134400, Phvul.001G134700, Phvul.001G148900, Phvul.001G152500, Phvul.001G154500, Phvul.001G164400, Phvul.001G165800, Phvul.001G167600, Phvul.001G172800, Phvul.001G175900, Phvul.001G176600, Phvul.001G180200, Phvul.001G183400, Phvul.001G188000, Phvul.001G207100, Phvul.001G211500, Phvul.001G211900,
Phvul.001G219200, Phvul.001G219800, Phvul.001G220500, Phvul.001G230500, Phvul.001G242400, Phvul.001G242600, Phvul.001G249100, Phvul.001G261500, Phvul.001G265700, Phvul.002G007900, Phvul.002G010900, Phvul.002G013300, Phvul.002G016800, Phvul.002G018600, Phvul.002G019000, Phvul.002G045500, Phvul.002G057100, Phvul.002G058300, Phvul.002G065500, Phvul.002G066500, Phvul.002G074200, Phvul.002G079500, Phvul.002G088200, Phvul.002G088700, Phvul.002G093900,
Phvul.002G099600, Phvul.002G122300, Phvul.002G131300, Phvul.002G132700, Phvul.002G135500, Phvul.002G144400, Phvul.002G151300, Phvul.002G152500, Phvul.002G152800, Phvul.002G153100, Phvul.002G153700, Phvul.002G169800, Phvul.002G175600, Phvul.002G184400, Phvul.002G188800, Phvul.002G191200, Phvul.002G196600, Phvul.002G209000, Phvul.002G213300, Phvul.002G217500, Phvul.002G220200, Phvul.002G232500, Phvul.002G248300, Phvul.002G251500, Phvul.002G252900,
Phvul.002G254400, Phvul.002G263200, Phvul.002G265700, Phvul.002G269000, Phvul.002G273700, Phvul.002G278500, Phvul.002G281800, Phvul.002G282100, Phvul.002G293500, Phvul.002G296100, Phvul.002G303400, Phvul.002G304800, Phvul.002G305900, Phvul.002G315100, Phvul.002G316000, Phvul.002G316500, Phvul.002G317500, Phvul.002G319000, Phvul.002G319100, Phvul.002G319500, Phvul.002G322900, Phvul.002G323700, Phvul.002G324100, Phvul.002G331900, Phvul.002G333600,
Phvul.003G006000, Phvul.003G011700, Phvul.003G015500, Phvul.003G017800, Phvul.003G020300, Phvul.003G029900, Phvul.003G030600, Phvul.003G031900, Phvul.003G036200, Phvul.003G038100, Phvul.003G044600, Phvul.003G056200, Phvul.003G056300, Phvul.003G058900, Phvul.003G080800, Phvul.003G086400, Phvul.003G089700, Phvul.003G094000, Phvul.003G100300, Phvul.003G106200, Phvul.003G110300, Phvul.003G116000, Phvul.003G118900, Phvul.003G119900, Phvul.003G123000,
Phvul.003G132500, Phvul.003G145300, Phvul.003G146000, Phvul.003G151100, Phvul.003G170300, Phvul.003G172000, Phvul.003G172500, Phvul.003G180300, Phvul.003G183700, Phvul.003G186100, Phvul.003G190800, Phvul.003G191000, Phvul.003G192900, Phvul.003G198300, Phvul.003G199100, Phvul.003G199500, Phvul.003G204500, Phvul.003G207300, Phvul.003G213700, Phvul.003G231200, Phvul.003G237600, Phvul.003G240800, Phvul.003G241400, Phvul.003G247600, Phvul.003G248800,
Phvul.003G250900, Phvul.003G254100, Phvul.003G263900, Phvul.003G269600, Phvul.003G271200, Phvul.003G278700, Phvul.003G284100, Phvul.003G285700, Phvul.003G292300, Phvul.003G294500, Phvul.003G297200, Phvul.004G012500, Phvul.004G016700, Phvul.004G022100, Phvul.004G022300, Phvul.004G043100, Phvul.004G051600, Phvul.004G057300, Phvul.004G059900, Phvul.004G064700, Phvul.004G070900, Phvul.004G075600, Phvul.004G084900, Phvul.004G085100, Phvul.004G089200,
Phvul.004G091100, Phvul.004G095600, Phvul.004G095900, Phvul.004G097700, Phvul.004G102500, Phvul.004G114200, Phvul.004G114600, Phvul.004G121300, Phvul.004G124200, Phvul.004G124300, Phvul.004G124400, Phvul.004G127000, Phvul.004G128700, Phvul.004G128900, Phvul.004G129200, Phvul.004G129900, Phvul.004G147800, Phvul.004G151000, Phvul.004G155500, Phvul.004G156900, Phvul.004G158000, Phvul.004G158100, Phvul.004G158300, Phvul.004G158600, Phvul.004G169100,
Phvul.004G173300, Phvul.005G008700, Phvul.005G010500, Phvul.005G013500, Phvul.005G013700, Phvul.005G023800, Phvul.005G027900, Phvul.005G032100, Phvul.005G032500, Phvul.005G032600, Phvul.005G034600, Phvul.005G040700, Phvul.005G042600, Phvul.005G043600, Phvul.005G045500, Phvul.005G045600, Phvul.005G074100, Phvul.005G075200, Phvul.005G082700, Phvul.005G082800, Phvul.005G089600, Phvul.005G090900, Phvul.005G097100, Phvul.005G097700, Phvul.005G098700,
Phvul.005G098900, Phvul.005G106600, Phvul.005G111300, Phvul.005G122800, Phvul.005G125500, Phvul.005G128100, Phvul.005G131600, Phvul.005G135400, Phvul.005G136300, Phvul.005G138100, Phvul.005G138200, Phvul.005G142500, Phvul.005G145000, Phvul.005G145500, Phvul.005G147900, Phvul.005G149500, Phvul.005G150500, Phvul.005G153600, Phvul.005G155300, Phvul.005G157400, Phvul.005G162300, Phvul.005G162500, Phvul.005G163000, Phvul.005G163600, Phvul.005G171600,
Phvul.005G172000, Phvul.005G174600, Phvul.005G177300, Phvul.005G177400, Phvul.005G178600, Phvul.005G181900, Phvul.005G184200, Phvul.006G008800, Phvul.006G009200, Phvul.006G013700, Phvul.006G017400, Phvul.006G017600, Phvul.006G019000, Phvul.006G021200, Phvul.006G025000, Phvul.006G027600, Phvul.006G029700, Phvul.006G029800, Phvul.006G031700, Phvul.006G043900, Phvul.006G045300, Phvul.006G046600, Phvul.006G064500, Phvul.006G073700, Phvul.006G093500,
Phvul.006G097700, Phvul.006G102200, Phvul.006G107500, Phvul.006G110000, Phvul.006G113400, Phvul.006G116700, Phvul.006G118700, Phvul.006G120100, Phvul.006G122400, Phvul.006G130600, Phvul.006G143200, Phvul.006G149000, Phvul.006G150200, Phvul.006G151200, Phvul.006G156200, Phvul.006G159900, Phvul.006G162100, Phvul.006G162800, Phvul.006G168100, Phvul.006G178200, Phvul.006G178700, Phvul.006G183700, Phvul.006G183800, Phvul.006G185600, Phvul.006G190600,
Phvul.006G192700, Phvul.006G198800, Phvul.006G199400, Phvul.006G203600, Phvul.006G204400, Phvul.006G210000, Phvul.006G210400, Phvul.006G218700, Phvul.007G007200, Phvul.007G010000, Phvul.007G021500, Phvul.007G023900, Phvul.007G024000, Phvul.007G024500, Phvul.007G026400, Phvul.007G029300, Phvul.007G031900, Phvul.007G035000, Phvul.007G042200, Phvul.007G052000, Phvul.007G073400, Phvul.007G083600, Phvul.007G086800, Phvul.007G088100, Phvul.007G088400,
Phvul.007G092600, Phvul.007G096700, Phvul.007G100000, Phvul.007G104500, Phvul.007G107200, Phvul.007G120100, Phvul.007G125400, Phvul.007G135600, Phvul.007G137000, Phvul.007G145600, Phvul.007G150500, Phvul.007G150700, Phvul.007G156900, Phvul.007G159000, Phvul.007G161100, Phvul.007G167800, Phvul.007G176700, Phvul.007G178700, Phvul.007G183800, Phvul.007G199600, Phvul.007G200800, Phvul.007G201400, Phvul.007G205900, Phvul.007G221800, Phvul.007G226200,
Phvul.007G229700, Phvul.007G230400, Phvul.007G241700, Phvul.007G243200, Phvul.007G246200, Phvul.007G248100, Phvul.007G251500, Phvul.007G260500, Phvul.007G266900, Phvul.007G267300, Phvul.007G273800, Phvul.008G005200, Phvul.008G010300, Phvul.008G013400, Phvul.008G014500, Phvul.008G016500, Phvul.008G016600, Phvul.008G022100, Phvul.008G025600, Phvul.008G039100, Phvul.008G040200, Phvul.008G084800, Phvul.008G086000, Phvul.008G094900, Phvul.008G101800,
Phvul.008G104300, Phvul.008G114000, Phvul.008G124600, Phvul.008G127200, Phvul.008G127400, Phvul.008G133500, Phvul.008G134800, Phvul.008G140500, Phvul.008G147100, Phvul.008G155600, Phvul.008G168100, Phvul.008G170300, Phvul.008G172800, Phvul.008G178600, Phvul.008G180600, Phvul.008G180700, Phvul.008G184500, Phvul.008G186400, Phvul.008G189100, Phvul.008G195000, Phvul.008G195100, Phvul.008G195300, Phvul.008G196600, Phvul.008G201600, Phvul.008G206500,
Phvul.008G206600, Phvul.008G209900, Phvul.008G211400, Phvul.008G225700, Phvul.008G227200, Phvul.008G231200, Phvul.008G251500, Phvul.008G255200, Phvul.008G263400, Phvul.008G263700, Phvul.008G263900, Phvul.008G265600, Phvul.008G267000, Phvul.008G271300, Phvul.008G273400, Phvul.008G277400, Phvul.008G281800, Phvul.008G291800, Phvul.009G002400, Phvul.009G002900, Phvul.009G004300, Phvul.009G007600, Phvul.009G014500, Phvul.009G017500, Phvul.009G020400,
Phvul.009G020600, Phvul.009G022400, Phvul.009G024600, Phvul.009G033200, Phvul.009G035300, Phvul.009G040400, Phvul.009G044100, Phvul.009G048000, Phvul.009G056700, Phvul.009G058000, Phvul.009G062400, Phvul.009G069200, Phvul.009G073500, Phvul.009G075500, Phvul.009G077800, Phvul.009G078500, Phvul.009G080800, Phvul.009G082500, Phvul.009G087100, Phvul.009G088100, Phvul.009G091900, Phvul.009G100200, Phvul.009G102000, Phvul.009G102500, Phvul.009G107100,
Phvul.009G110900, Phvul.009G112800, Phvul.009G126700, Phvul.009G126800, Phvul.009G128900, Phvul.009G135200, Phvul.009G136500, Phvul.009G146400, Phvul.009G146800, Phvul.009G148600, Phvul.009G154600, Phvul.009G156400, Phvul.009G158600, Phvul.009G159200, Phvul.009G159400, Phvul.009G163000, Phvul.009G165300, Phvul.009G169700, Phvul.009G186400, Phvul.009G208400, Phvul.009G211200, Phvul.009G212500, Phvul.009G215000, Phvul.009G218500, Phvul.009G226200,
Phvul.009G226700, Phvul.009G227100, Phvul.009G239300, Phvul.009G241200, Phvul.009G243600, Phvul.009G244200, Phvul.009G245200, Phvul.009G254300, Phvul.009G255300, Phvul.009G259600, Phvul.010G002100, Phvul.010G005600, Phvul.010G017800, Phvul.010G017900, Phvul.010G018600, Phvul.010G022000, Phvul.010G026800, Phvul.010G029200, Phvul.010G031100, Phvul.010G033600, Phvul.010G033900, Phvul.010G048800, Phvul.010G054800, Phvul.010G057100, Phvul.010G058700,
Phvul.010G060600, Phvul.010G062300, Phvul.010G065700, Phvul.010G068800, Phvul.010G071500, Phvul.010G072300, Phvul.010G078100, Phvul.010G078200, Phvul.010G081300, Phvul.010G086500, Phvul.010G092800, Phvul.010G100200, Phvul.010G101000, Phvul.010G104700, Phvul.010G109600, Phvul.010G112400, Phvul.010G112900, Phvul.010G118900, Phvul.010G122800, Phvul.010G128900, Phvul.010G129300, Phvul.010G145600, Phvul.010G157700, Phvul.010G159600, Phvul.010G161800,
Phvul.010G163000, Phvul.010G163900, Phvul.011G001600, Phvul.011G006700, Phvul.011G006800, Phvul.011G008600, Phvul.011G009000, Phvul.011G013900, Phvul.011G014000, Phvul.011G014700, Phvul.011G020700, Phvul.011G022600, Phvul.011G036500, Phvul.011G037300, Phvul.011G037400, Phvul.011G038900, Phvul.011G045500, Phvul.011G053700, Phvul.011G061300, Phvul.011G062500, Phvul.011G065800, Phvul.011G072100, Phvul.011G080600, Phvul.011G083000, Phvul.011G091400,
Phvul.011G092100, Phvul.011G096400, Phvul.011G106500, Phvul.011G106700, Phvul.011G115600, Phvul.011G117500, Phvul.011G122200, Phvul.011G122600, Phvul.011G136400, Phvul.011G140200, Phvul.011G143300, Phvul.011G143700, Phvul.011G143900, Phvul.011G144100, Phvul.011G147400, Phvul.011G147800, Phvul.011G149600, Phvul.011G155800, Phvul.011G157700, Phvul.011G168500, Phvul.011G169500, Phvul.011G176700, Phvul.011G177800, Phvul.011G182400, Phvul.011G185400,
Phvul.011G189300, Phvul.011G200400, Phvul.011G214700, Phvul.L004100
